Uracil degradation via oxidative pathway in Ornithinimicrobium pratense

Class: Pyrimidine metabolism. Proteins placed by automatic annotation (unreviewed entries).

Sub-pathway: malonate and urea from uracil
Step 2 of 3: barbiturase (EC 3.5.2.1). Genes: FY030_02810 (A0A5J6V487)
  barbiturate + H2O = 3-oxo-3-ureidopropanoate [RHEA:18653]
